# Phototransduction - Tupaia chinensis (Chinese tree shrew)
KEGG pathway tup04744
Organism: Tupaia chinensis (Chinese tree shrew) (Eukaryotes > Animals > Mammals > Scandentia)
Derived from the reference map by orthology, which does not show that the pathway is active here.
Class: Organismal Systems > Sensory system

Phototransduction is a biochemical process by which the photoreceptor cells generate electrical signals in response to captured photons. The vertebrate cascade starts with the absorption of photons by the photoreceptive pigments, the rhodopsins, which consist of a membrane embedded chromophore, 11-cis-retinal, and a G-protein-coupled receptor, opsin. The photon isomerizes 11-cis-retinal to all-trans-retinal which induces a structural change that activates the opsin. This triggers hydrolysis of cGMP by activating a transducinphosphodiesterase 6 (PDE6) cascade, which results in closure of the cGMP-gated cation channels (CNG) in the plasma membrane and membrane hyperpolarization. The hyperpolarization of the membrane potential of the photoreceptor cell modulates the release of neurotransmitters to downstream cells. Recovery from light involves the deactivation of the light- activated intermediates: photolyzed rhodopsin is phosphorylated by rhodopsin kinase (RK) and subsequently capped off by arrestin; GTP-binding transducin alpha subunit deactivates through a process that is stimulated by RGS9.

[Interactions and regulation (reference wiring, genes placed by orthology)]
Calcium cation binds GUCA1B/GUCA1A/GUCA1C.
GUCA1B/GUCA1A/GUCA1C inhibits GUCY2D/102494681 [GUCY2D_E].
GUCY2D/102494681 [GUCY2D_E] activates 3',5'-Cyclic GMP.
RCVRN inhibits GRK7.
RCVRN binds Calcium cation.
Calcium cation binds CALM3 group (CALM3, CALML5, CALML3, CALM1, CALM2, CALML6, CALMODULIN, CALML4, 102484707 [CALM], 102485493 [CALM]).
CALM3 group inhibits CNGA1/CNGB1.
3',5'-Cyclic GMP binds CNGA1/CNGB1.
RCVRN dissociates from Calcium cation.
GRK7 inhibits RHO by phosphorylation.
RHO activates GNAT2 group (GNAT2, GNAT1, GNB1, GNGT1).
GNAT2 group activates PDE6A/PDE6B/PDE6G.
SAG inhibits RHO.
RGS9 inhibits GNAT2 group.
Magnesium cation binds GUCA1B/GUCA1A/GUCA1C.
GUCA1B/GUCA1A/GUCA1C activates GUCY2D/102494681 [GUCY2D_E].
RHO binds 11-cis-Retinal.
Retinal binds RHO.
3',5'-Cyclic GMP dissociates from CNGA1/CNGB1.

[Genes]
RHO (102502615): rhodopsin [K04250]
GRK7 (102487091): G protein-coupled receptor kinase 7 [K00909; EC 2.7.11.14]
RCVRN (102473449): recoverin [K13764]
SAG (102473442): S-antigen visual arrestin [K19627]
GNAT2 (102477143): G protein subunit alpha transducin 2 [K04631]
GNAT1 (102482547): G protein subunit alpha transducin 1 [K04631]
GNB1 (102482352): G protein subunit beta 1 [K04536]
GNGT1 (102491914): G protein subunit gamma transducin 1 [K04548]
RGS9 (102493090): regulator of G-protein signaling 9 [K13765]
PDE6A (102490035): phosphodiesterase 6A [K08718; EC 3.1.4.35]
PDE6B (102475873): phosphodiesterase 6B [K13756; EC 3.1.4.35]
PDE6G (102498033): phosphodiesterase 6G [K13759]
GUCY2D (102496410): guanylate cyclase 2D, retinal [K12321; EC 4.6.1.2]
102494681: olfactory guanylyl cyclase GC-D [K12321; EC 4.6.1.2]
GUCA1B (102497234): guanylate cyclase activator 1B [K08328]
GUCA1A (102497651): guanylate cyclase activator 1A [K08328]
GUCA1C (102490015): guanylate cyclase activator 1C [K08328]
SLC24A1 (102478758): solute carrier family 24 member 1 [K13749]
CALM3 (102493041): calmodulin 3 [K02183]
102484707: neo-calmodulin-like [K02183]
CALML5 (102479773): calmodulin like 5 [K02183]
CALML3 (102475973): calmodulin-like protein 3 [K02183]
102485493: calmodulin-like [K02183]
CALM1 (102472462): calmodulin 1 [K02183]
CALM2 (102493190): calmodulin 2 [K02183]
CALML6 (102468681): calmodulin like 6 [K02183]
CALMODULIN (102495258): calmodulin-alpha [K02183]
CALML4 (102483795): calmodulin like 4 [K02183]
CNGA1 (102492343): cyclic nucleotide gated channel alpha 1 [K04948]
CNGB1 (102487239): cyclic nucleotide gated channel beta 1 [K04952]

[Compounds on the reference map, across all species]
Calcium cation; GMP; Potassium cation; Magnesium cation; Retinal; 3',5'-Cyclic GMP; Sodium cation; 11-cis-Retinal

[Related pathways]
Retinol metabolism
